Protoporphyrin-IX biosynthesis in Esox lucius

Class: Porphyrin-containing compound metabolism. Proteins placed by automatic annotation (unreviewed entries).

Sub-pathway: 5-aminolevulinate from glycine
Step 1 of 1: 5-aminolevulinate synthase (EC 2.3.1.37). Genes: ALAS2 (A0A3P8XRS7), ALAS1 (A0A3P8YFW1)
  succinyl-CoA + glycine + H(+) = 5-aminolevulinate + CO2 + CoA [RHEA:12921]

Sub-pathway: coproporphyrinogen-III from 5-aminolevulinate
Step 1 of 4: porphobilinogen synthase (EC 4.2.1.24). Genes: ALAD (A0A3P8Y7E7)
  2 5-aminolevulinate = porphobilinogen + 2 H2O + H(+) [RHEA:24064]
Step 2 of 4: hydroxymethylbilane synthase (EC 2.5.1.61). Genes: ENSELUG00000008652.3 (A0A3P8XTW0), ENSELUG00000014808.3 (A0A3P8YFV8)
  4 porphobilinogen + H2O = hydroxymethylbilane + 4 NH4(+) [RHEA:13185]
Step 3 of 4: uroporphyrinogen-III synthase (EC 4.2.1.75). Genes: HEM4 (C1BWK2), ENSELUG00000015075.3 (A0A3P9A5K1)
  hydroxymethylbilane = uroporphyrinogen III + H2O [RHEA:18965]
Step 4 of 4: uroporphyrinogen decarboxylase (EC 4.1.1.37). Genes: UROD (A0A3P8Y8Q1)
  uroporphyrinogen III + 4 H(+) = coproporphyrinogen III + 4 CO2 [RHEA:19865]
  uroporphyrinogen I + 4 H(+) = coproporphyrinogen I + 4 CO2 [RHEA:31239]

Sub-pathway: protoporphyrinogen-IX from coproporphyrinogen-III (O2 route)
Step 1 of 1: coproporphyrinogen oxidase (EC 1.3.3.3). Genes: ENSELUG00000014744.3 (A0A3P9A3V3)
  coproporphyrinogen III + O2 + 2 H(+) = protoporphyrinogen IX + 2 CO2 + 2 H2O [RHEA:18257]

Sub-pathway: protoporphyrin-IX from protoporphyrinogen-IX
Step 1 of 1: protoporphyrinogen oxidase (EC 1.3.3.4). Genes: ENSELUG00000022493.3 (A0A3P9ALM5)
  protoporphyrinogen IX + 3 O2 = protoporphyrin IX + 3 H2O2 [RHEA:25576]

Not placed at a step:
Other members. Genes: ENSELUG00000008652.3 (A0A3P8ZR20), ENSELUG00000014808.3 (A0A6Q2XTL7)
